Fatty acid oxidation in Staphylococcus simulans ACS 120 V Sch1
Subsystem of AGORA2 Staphylococcus simulans ACS 120 V Sch1, a genome-scale metabolic model of Staphylococcus simulans ACS 120 V Sch1, version 2.01. It holds 9 reactions and 7 genes.

- Acetyl-CoA + Butanoyl-CoA <-> 3-Oxohexanoyl-CoA + CoA in the cytosol. acetyl-CoA C-acyltransferase (butanoyl-CoA) (r) (EC 2.3.1.16), encoded by (g.28050.CDS.253 or g.28050.CDS.539) or (g.28050.CDS.539 or g.28050.CDS.253).
- Acetyl-CoA + Hexanoyl-CoA (n-C6:0CoA) <-> 3-Oxooctanoyl-CoA + CoA in the cytosol. acetyl-CoA C-acyltransferase (hexanoyl-CoA) (r) (EC 2.3.1.16), encoded by g.28050.CDS.539 or g.28050.CDS.253.
- Acetyl-CoA + Octanoyl-CoA (n-C8:0CoA) <-> 3-Oxodecanoyl-CoA + CoA in the cytosol. acetyl-CoA C-acyltransferase (octanoyl-CoA) (r) (EC 2.3.1.16), encoded by g.28050.CDS.539 or g.28050.CDS.253.
- Acetyl-CoA + Decanoyl-CoA (n-C10:0CoA) <-> 3-Oxododecanoyl-CoA + CoA in the cytosol. acetyl-CoA C-acyltransferase (decanoyl-CoA) (r) (EC 2.3.1.16), encoded by g.28050.CDS.253 or g.28050.CDS.539.
- Acetyl-CoA + Dodecanoyl-CoA (n-C12:0CoA) <-> 3-Oxotetradecanoyl-CoA + CoA in the cytosol. acetyl-CoA C-acyltransferase (dodecanoyl-CoA) (r) (EC 2.3.1.16), encoded by g.28050.CDS.253 or g.28050.CDS.539.
- Acetyl-CoA + Tetradecanoyl-CoA (n-C14:0CoA) <-> 3-oxopalmitoyl-CoA(4-) + CoA in the cytosol. acetyl-CoA C-acyltransferase (tetradecanoyl-CoA) (r) (EC 2.3.1.16), encoded by g.28050.CDS.539 or g.28050.CDS.253.
- Acetyl-CoA + ATP + Bicarbonate -> ADP + H+ + Malonyl-CoA + phosphate in the cytosol. Acetyl Coenzyme A Carboxylase (EC 6.4.1.2), encoded by g.28050.CDS.46 or g.28050.CDS.377.
- acyl carrier protein + Malonyl-CoA <-> CoA + Malonyl-[acyl-carrier protein] in the cytosol. Malonyl Coenzyme A-Acp Transacylase (EC 2.3.1.85), encoded by g.28050.CDS.1398.
- acyl carrier protein + Acetyl-CoA <-> Acetyl-ACP + CoA in the cytosol. Acetyl Coenzyme A Acp Transacylase (EC 2.3.1.38), encoded by g.28050.CDS.2251 and g.28050.CDS.2257.

Genes: g.28050.CDS.253, g.28050.CDS.539, g.28050.CDS.46, g.28050.CDS.377, g.28050.CDS.2251, g.28050.CDS.2257, g.28050.CDS.1398